# RNA processing > organelle machinery > RNA modification > C-to-U RNA editing > PPR-type RNA editing factor activities > RNA editing factor (DOT4)

Organism: Arabidopsis thaliana
Source: MapMan bin assignment (PLAZA 5.0)

Genes assigned to this bin (1):
- DOT4 (Pentatricopeptide repeat (PPR) superfamily protein)

Identifier: 16.11.3.3.4.59
Parent bin: RNA processing > organelle machinery > RNA modification > C-to-U RNA editing > PPR-type RNA editing factor activities
